Protein lipoylation via endogenous pathway in Aequorivita antarctica

Class: Protein modification. Proteins placed by automatic annotation (unreviewed entries).

Sub-pathway: protein N(6)-(lipoyl)lysine from octanoyl-[acyl-carrier-protein]
Step 1 of 2: lipoyl(octanoyl) transferase (EC 2.3.1.181). Genes: lipB (ESU54_04955, A0A5C6Z2U3)
  octanoyl-[ACP] + L-lysyl-[protein] = N(6)-octanoyl-L-lysyl-[protein] + holo-[ACP] + H(+) [RHEA:17665]
Step 2 of 2: lipoyl synthase (EC 2.8.1.8). Genes: lipA (ESU54_08660, A0A5C6Z151)
  [[Fe-S] cluster scaffold protein carrying a second [4Fe-4S](2+) cluster] + N(6)-octanoyl-L-lysyl-[protein] + 2 oxidized [2Fe-2S]-[ferredoxin] + 2 S-adenosyl-L-methionine + 4 H(+) = [[Fe-S] cluster scaffold protein] + N(6)-[(R)-dihydrolipoyl]-L-lysyl-[protein] + 4 Fe(3+) + 2 hydrogen sulfide + 2 5'-deoxyadenosine + 2 L-methionine + 2 reduced [2Fe-2S]-[ferredoxin] [RHEA:16585]
